L-histidine degradation into L-glutamate in Streptomyces azureus

Class: Amino-acid degradation. Proteins placed by automatic annotation (unreviewed entries).

Sub-pathway: N-formimidoyl-L-glutamate from L-histidine
Step 1 of 3: histidine ammonia-lyase (EC 4.3.1.3). Genes: hutH (SAZU_5600, A0A0K8PSB3)
  L-histidine = trans-urocanate + NH4(+) [RHEA:21232]
Step 2 of 3: urocanate hydratase (EC 4.2.1.49). Genes: hutU (SAZU_3612, A0A0K8PLM2)
  4-imidazolone-5-propanoate = trans-urocanate + H2O [RHEA:13101]
Step 3 of 3: imidazolonepropionase (EC 3.5.2.7). Genes: hutI (SAZU_3609, A0A0K8PMY0)
  4-imidazolone-5-propanoate + H2O = N-formimidoyl-L-glutamate [RHEA:23660]
